Teichoic acid biosynthesis - Neobacillus drentensis
KEGG pathway ndt00552
Organism: Neobacillus drentensis (Prokaryotes > Bacteria > Bacilli > Neobacillus)
Projected from a reference pathway through KEGG orthologs, so not all of it need apply to this organism.
Class: Metabolism > Glycan biosynthesis and metabolism

[Reactions]
  di-trans,poly-cis-Undecaprenyl diphosphate => di-trans,poly-cis-Undecaprenyl phosphate. di-trans,poly-cis-Undecaprenyl diphosphate + H2O <=> di-trans,poly-cis-Undecaprenyl phosphate + Orthophosphate (R05627, EC 3.6.1.27). Catalysed by undecaprenyl-diphosphatase: bacA (L1999_14830), L1999_25240; undecaprenyl-diphosphatase: L1999_25775, L1999_02765.
  D-Alanine + (DAG)1 (Glc)2 (GlcNAc)1 (Gro)2 (*)1 (P)2 => (Ala)1 (DAG)1 (Glc)2 (GlcNAc)1 (Gro)2 (*)1 (P)2. ATP + D-Alanine + G13185 <=> AMP + Diphosphate + G13186 (R12812, EC 6.1.1.13). Catalysed by D-alanine--poly(phosphoribitol) ligase subunit 1: dltA (L1999_02485); membrane protein involved in D-alanine export: dltB (L1999_02480); D-alanine transfer protein: dltD (L1999_02470); D-alanine--poly(phosphoribitol) ligase subunit 2: dltC (L1999_02475).
  D-Alanine + (DAG)1 (Gal)2 (Glc)1 (Gro)2 (*)1 (P)2 => (Ala)1 (DAG)1 (Gal)2 (Glc)1 (Gro)2 (*)1 (P)2. ATP + D-Alanine + G13192 <=> AMP + Diphosphate + G13193 (R12904, EC 6.1.1.13). Catalysed by D-alanine--poly(phosphoribitol) ligase subunit 1: dltA; membrane protein involved in D-alanine export: dltB; D-alanine transfer protein: dltD; D-alanine--poly(phosphoribitol) ligase subunit 2: dltC.
  UDP-N-acetyl-D-glucosamine + di-trans,poly-cis-Undecaprenyl phosphate => N-Acetyl-alpha-D-glucosaminyl-diphospho-ditrans,octacis-undecaprenol. UDP-N-acetyl-D-glucosamine + di-trans,poly-cis-Undecaprenyl phosphate <=> N-Acetyl-alpha-D-glucosaminyl-diphospho-ditrans,octacis-undecaprenol + UMP (R12859, EC 2.7.8.33). Catalysed by UDP-GlcNAc:undecaprenyl-phosphate/decaprenyl-phosphate GlcNAc-1-phosphate transferase: L1999_25965, L1999_25970.
  N-Acetyl-alpha-D-glucosaminyl-diphospho-ditrans,octacis-undecaprenol + UDP-N-acetyl-D-mannosamine => N-Acetyl-beta-D-mannosaminyl-(1->4)-N-acetyl-alpha-D-glucosaminyl-diphospho-ditrans,octacis-undecaprenol. UDP-N-acetyl-D-mannosamine + N-Acetyl-alpha-D-glucosaminyl-diphospho-ditrans,octacis-undecaprenol <=> N-Acetyl-beta-D-mannosaminyl-(1->4)-N-acetyl-alpha-D-glucosaminyl-diphospho-ditrans,octacis-undecaprenol + UDP (R06129, EC 2.4.1.187). Catalysed by N-acetylglucosaminyldiphosphoundecaprenol N-acetyl-beta-D-mannosaminyltransferase: L1999_24690.
  CDP-glycerol + 4-O-[(2R)-1-Glycerophospho]-N-acetyl-beta-D-mannosaminyl-(1->4)-N-acetyl-alpha-D-glucosaminyl-diphospho-ditrans,octacis-undecaprenol => PolyGroP-WTA. n CDP-glycerol + 4-O-[(2R)-1-Glycerophospho]-N-acetyl-beta-D-mannosaminyl-(1->4)-N-acetyl-alpha-D-glucosaminyl-diphospho-ditrans,octacis-undecaprenol <=> n CMP + PolyGroP-WTA (R12861, EC 2.7.8.12). Catalysed by CDP-glycerol glycerophosphotransferase: L1999_26025.
  D-Alanine + alpha-Glycosylated WTA => (Ala)1 (Glc)1 (GlcNAc)1 (Gro)2 (ManNAc)1 (*)1 (P)2 (PP-Und)1. ATP + D-Alanine + alpha-Glycosylated WTA <=> AMP + Diphosphate + G13180 (R12863, EC 6.1.1.13). Catalysed by D-alanine--poly(phosphoribitol) ligase subunit 1: dltA; membrane protein involved in D-alanine export: dltB; D-alanine transfer protein: dltD; D-alanine--poly(phosphoribitol) ligase subunit 2: dltC.
  D-Alanine + beta-Glycosylated WTA => (Ala)1 (Glc)1 (GlcNAc)1 (Gro)1 (ManNAc)1 (Rib-ol)2 (*)1 (P)3 (PP-Und)1. ATP + D-Alanine + beta-Glycosylated WTA <=> AMP + Diphosphate + G13171 (R12867, EC 6.1.1.13). Catalysed by D-alanine--poly(phosphoribitol) ligase subunit 1: dltA; membrane protein involved in D-alanine export: dltB; D-alanine transfer protein: dltD; D-alanine--poly(phosphoribitol) ligase subunit 2: dltC.
  D-Alanine + alpha-O-GlcNAcylated WTA => (Ala)1 (GlcNAc)2 (Gro)2 (ManNAc)1 (Rib-ol)1 (*)1 (P)3 (PP-Und)1. ATP + D-Alanine + alpha-O-GlcNAcylated WTA <=> AMP + Diphosphate + G13175 (R12871, EC 6.1.1.13). Catalysed by D-alanine--poly(phosphoribitol) ligase subunit 1: dltA; membrane protein involved in D-alanine export: dltB; D-alanine transfer protein: dltD; D-alanine--poly(phosphoribitol) ligase subunit 2: dltC.
  D-Alanine + beta-O-GlcNAcylated WTA => (Ala)1 (GlcNAc)2 (Gro)2 (ManNAc)1 (Rib-ol)1 (*)1 (P)3 (PP-Und)1. ATP + D-Alanine + beta-O-GlcNAcylated WTA <=> AMP + Diphosphate + G13177 (R12873, EC 6.1.1.13). Catalysed by D-alanine--poly(phosphoribitol) ligase subunit 1: dltA; membrane protein involved in D-alanine export: dltB; D-alanine transfer protein: dltD; D-alanine--poly(phosphoribitol) ligase subunit 2: dltC.
  D-Alanine + (GlcNAc)2 (Gro)2 (ManNAc)1 (Rib-ol)1 (*)1 (P)3 (PP-Und)1 => (Ala)1 (GlcNAc)2 (Gro)2 (ManNAc)1 (Rib-ol)1 (*)1 (P)3 (PP-Und)1. ATP + D-Alanine + G13178 <=> AMP + Diphosphate + G13179 (R12875, EC 6.1.1.13). Catalysed by D-alanine--poly(phosphoribitol) ligase subunit 1: dltA; membrane protein involved in D-alanine export: dltB; D-alanine transfer protein: dltD; D-alanine--poly(phosphoribitol) ligase subunit 2: dltC.
  UDP-N-acetyl-alpha-D-glucosamine => UDP-2-acetamido-4-dehydro-2,6-dideoxyglucose. UDP-N-acetyl-alpha-D-glucosamine <=> UDP-2-acetamido-4-dehydro-2,6-dideoxyglucose + H2O (R10266, EC 4.2.1.135). Catalysed by UDP-N-acetylglucosamine 4,6-dehydratase: L1999_27780.
  UDP-D-glucose + 1,2-Diacyl-sn-glycerol => beta-Glc-DAG. UDP-D-glucose + 1,2-Diacyl-sn-glycerol <=> UDP + beta-Glc-DAG (R12898, EC 2.4.1.315). Catalysed by processive 1,2-diacylglycerol beta-glucosyltransferase: L1999_11530, L1999_14955.
  UDP-D-glucose + beta-Glc-DAG => Glc2-DAG. UDP-D-glucose + beta-Glc-DAG <=> UDP + Glc2-DAG (R12899, EC 2.4.1.315). Catalysed by processive 1,2-diacylglycerol beta-glucosyltransferase: L1999_11530, L1999_14955.
  Phosphatidylglycerol + Glc2-DAG => GroP-Glc2DAG. Phosphatidylglycerol + Glc2-DAG <=> 1,2-Diacyl-sn-glycerol + GroP-Glc2DAG (R12900, EC 2.7.8.20). Catalysed by lipoteichoic acid synthase: L1999_11185, L1999_11540, L1999_19215.
  Phosphatidylglycerol + GroP-Glc2DAG => Polyglycerolphosphate lipoteichoic acid. n Phosphatidylglycerol + GroP-Glc2DAG <=> n 1,2-Diacyl-sn-glycerol + Polyglycerolphosphate lipoteichoic acid (R12901). Catalysed by lipoteichoic acid synthase: L1999_11185, L1999_11540, L1999_19215.
  Phosphatidylglycerol + GroP-Gal-Glc-DAG => Polyglycerolphosphate lipoteichoic acid. n Phosphatidylglycerol + GroP-Gal-Glc-DAG <=> n 1,2-Diacyl-sn-glycerol + Polyglycerolphosphate lipoteichoic acid (R12813). Catalysed by lipoteichoic acid synthase: L1999_11185, L1999_11540, L1999_19215.

[Other genes on the map]
  L1999_06060: LCP family protein [K01005; EC 2.7.8.-]
  L1999_12270: LCP family protein [K01005; EC 2.7.8.-]
  L1999_26020: LCP family protein [K01005; EC 2.7.8.-]
  L1999_27230: LytR family transcriptional regulator [K01005; EC 2.7.8.-]
  L1999_27240: LCP family protein [K01005; EC 2.7.8.-]
